NAD de novo biosynthesis I (from aspartate)

Organism: Zea mays Tzi8
Source: MaizeGDB_E2P2_Tzi8 E2P2 pathway table (computationally predicted pathway/genome database)

Reaction steps:
1. L-aspartate + dioxygen => H+ + 2-iminosuccinate + hydrogen peroxide (EC 1.4.3.16; L-ASPARTATE-OXID-RXN)
   enzyme: L-aspartate oxidase, encoded by Zm00042ab241110
2. 2-iminosuccinate + glycerone phosphate => quinolinate + 2 H2O + phosphate (EC 2.5.1.72; QUINOLINATE-SYNTHA-RXN)
   enzyme: quinolinate synthase, encoded by Zm00042ab133400
3. 5-phospho-α-D-ribose 1-diphosphate + quinolinate + 2 H+ => β-nicotinate D-ribonucleotide + diphosphate + CO2 (EC 2.4.2.19; QUINOPRIBOTRANS-RXN)
   enzyme: nicotinate-nucleotide diphosphorylase (carboxylating), encoded by Zm00042ab107220, Zm00042ab335960
4. β-nicotinate D-ribonucleotide + ATP + H+ => nicotinate adenine dinucleotide + diphosphate (EC 2.7.7.18; NICONUCADENYLYLTRAN-RXN)
   enzyme: nicotinate-nucleotide adenylyltransferase, encoded by Zm00042ab199540
5. ammonium + ATP + nicotinate adenine dinucleotide => H+ + AMP + diphosphate + NAD+ (EC 6.3.1.5; NAD-SYNTH-NH3-RXN)
   no enzyme is linked to this step in the database
6. ATP + nicotinate adenine dinucleotide + L-glutamine + H2O => H+ + L-glutamate + AMP + diphosphate + NAD+ (EC 6.3.5.1; NAD-SYNTH-GLN-RXN)
   enzyme: NAD(+) synthase (glutamine-hydrolyzing), encoded by Zm00042ab097230
   follows step 4

Genes (6): Zm00042ab241110, Zm00042ab133400, Zm00042ab107220, Zm00042ab335960, Zm00042ab199540, Zm00042ab097230

Identifier: PYRIDNUCSYN-PWY
Synonyms: nicotinamide adenine dinucleotide biosynthesis
Pathway class: NAD Biosynthesis
Evidence in the reference record: experimental

Summary (from the reference record of this pathway):
General background Nicotinamide adenine dinucleotide (NAD) and its phosphorylated derivative, nicotinamide adenine dinucleotide phosphate (NADP) are two of the most important coenzymes in redox reactions in the cell. Generally, NAD is involved in catabolic reactions, while NADP is involved in anabolic reactions. Because of the positive charge on the nitrogen atom in the nicotinamide ring, the oxidized forms of these compounds are often depicted as NAD+ and NADP+, respectively. Most oxidation reactions in cells are accomplished by the removal of hydrogen atoms. In reactions where NAD or NADP participate, two hydrogen atoms are typically removed from the substrate. During the reduction of NAD+ (or NADP+) the molecule acquires two electrons and one proton, while the second proton is released into the medium. Thus a typical reaction involving NAD is in the form: NAD+ + 2H -> NADH + H+ Additional roles for NAD in the cell have been suggested, including involvement in transcriptional regulation, longevity, and age-associated diseases. In yeast, it has been shown that NAD affects longevity and transcriptional silencing through the regulation of the Sir2p family of NAD-dependent deacetylases [PMID 12648681, 14724176]. NAD is synthesized via two major pathway families in both prokaryotic and eukaryotic systems; the de novo pathway, and the salvage pathway. About this pathway As a general rule, most prokaryotes utilize the aspartate de novo pathway, in which the nicotinate moiety of NAD is synthesized from aspartate [PMID 11153263], while in eukaryotes, the de novo pathway starts with tryptophan [PMID 12062417] (NAD de novo biosynthesis II (from tryptophan)). The first attempt to elucidate a procaryotic pathway to NAD was reported by Ortega and Brown in 1960 [PMID 13731310]. They implicated (incorrectly) glycerol and a dicarboxylic acid as precursors in the synthesis of the pyridine ring of NAD in E. coli. Subsequent work by Chandler et al. [PMID 4321550] established that L-aspartate is the dicarboxylic acid precursor. Suzuki et al., in 1973, established that the three carbon precursor is dihydroxyacetone phosphate (DHAP) and not glycerol [PMID 4351074]. In addition, Andreoli et al demonstrated that quinolinate was a key intermediate in this pathway [PMID 14013029]. Eventually it became clear that quinolinate is indeed a precursor, not only in this pathway, but in all known NAD biosynthetic pathways. In plants: In plants current evidence strongly supports the NAD biosynthetic route from L-aspartate. However, the finding of gene homologs encoding enzymes of the early steps in the kynurenine pathway (NAD de novo biosynthesis II (from tryptophan) in the genome sequence of rice (Oryza sativa) does not rule out this pathway in monocotyledones and remains to be further investigated [PMID 16698895] [PMID 14977569]. The genome of the dicotyledonous plant Arabidopsis thaliana contains homologs to all genes that encode enzymatic steps in the corresponding bacterial pathway (this pathway). Many of those homologous sequences are found in cDNA databases [PMID 14593172] which indicates their transcription and functional role as protein encoding genes. The first reaction is the conversion of L-aspartate to iminoaspartate catalyzed by the L-aspartate oxidase (AO). This enzyme has been partially purified from cotton [PMID 6338879]. The cDNA has also been isolated from Arabidopsis thaliana and its molecular function confirmed through functional complementation of L-aspartate oxidase deficient E. coli mutants (nadB-) [PMID 16698895]. It should be pointed out that the catalyzed reaction differs from the enzyme of the same name, assigned to EC 1.4.3.16, which deaminates L-aspartate forming oxaloacetate and NH3. Comparable to the L-aspartate oxidase of Arabidopsis thaliana the quinolinate synthase (QS) of this plant has been identified using a genomic approach. It could be demonstrated that the recombinant protein complemented quinolinate synthase deficient E. coli mutants (nadA-) as well as the embryo-lethal phenotype of the homozygous allele in Arabidopsis [PMID 16698895]. The third reaction in the early steps of NAD biosynthesis from L-aspartate is catalyzed by quinolinate phosphoribosyltransferase (QPRtase) which has been isolated and characterized from different plants [PMID 4422841] [PMID 11198422] [PMID 16698895]. The enzyme catalyzes the formation of nicotinate mononucleotide (NaMN) the first intermediate that is also a component of the NAD recycling cycle [PMID 16714307]. The activity of the last two enzymes of the pathway, nicotinic-acid mononucleotide adenylyltransferase (NaMN-AT) and NAD synthase (NAD-S) has been determined in tobacco. For Arabidopsis thaliana those enzymes have been shown to exist as homologs in the genome, each of them encoded by a single gene [PMID 16698895] [PMID 14977569] but their biochemical function remains to be confirmed.
